# Peaxi162Scf00919g00310 targets

Organism: Petunia axillaris
Source: PlantRegMap
Method: promoter scan with the factor's binding motif, no further support

Genes with the motif in their promoter (223):
Peaxi162Scf00000t00142, Peaxi162Scf00000t00161, Peaxi162Scf00000t00811, Peaxi162Scf00001t00001, Peaxi162Scf00001t00141, Peaxi162Scf00002t00471, Peaxi162Scf00003g00719, Peaxi162Scf00003g03237, Peaxi162Scf00003g04833, Peaxi162Scf00003t00132, Peaxi162Scf00009t00201, Peaxi162Scf00011g00427, Peaxi162Scf00011t00121, Peaxi162Scf00011t00291, Peaxi162Scf00013g00132, Peaxi162Scf00013g03444, Peaxi162Scf00014g02326, Peaxi162Scf00014t00221, Peaxi162Scf00015g00309, Peaxi162Scf00015g00536, Peaxi162Scf00015g00943, Peaxi162Scf00020g02131, Peaxi162Scf00023g00418, Peaxi162Scf00027g00057, Peaxi162Scf00030t00071,
Peaxi162Scf00035t00221, Peaxi162Scf00037g00925, Peaxi162Scf00038g01115, Peaxi162Scf00040t00071, Peaxi162Scf00040t00291, Peaxi162Scf00041g00612, Peaxi162Scf00043t00192, Peaxi162Scf00044t00191, Peaxi162Scf00048t00041, Peaxi162Scf00049t00131, Peaxi162Scf00050t00211, Peaxi162Scf00052g00052, Peaxi162Scf00052g00147, Peaxi162Scf00054t00141, Peaxi162Scf00055t00031, Peaxi162Scf00058g02410, Peaxi162Scf00058g03014, Peaxi162Scf00064g00535, Peaxi162Scf00064t00102, Peaxi162Scf00067g00219, Peaxi162Scf00067t00041, Peaxi162Scf00067t00042, Peaxi162Scf00068t00001, Peaxi162Scf00069g01932, Peaxi162Scf00071t00242,
Peaxi162Scf00073t00141, Peaxi162Scf00074g00350, Peaxi162Scf00074g02034, Peaxi162Scf00074t00151, Peaxi162Scf00078g00529, Peaxi162Scf00079t00141, Peaxi162Scf00079t00242, Peaxi162Scf00083t00151, Peaxi162Scf00088t00041, Peaxi162Scf00089g00122, Peaxi162Scf00089g01810, Peaxi162Scf00091t00041, Peaxi162Scf00091t00092, Peaxi162Scf00092g00614, Peaxi162Scf00092t00041, Peaxi162Scf00094t00201, Peaxi162Scf00095g01014, Peaxi162Scf00098g00156, Peaxi162Scf00098g00815, Peaxi162Scf00099t00031, Peaxi162Scf00099t00161, Peaxi162Scf00101t00081, Peaxi162Scf00104g00022, Peaxi162Scf00110t00182, Peaxi162Scf00111g00820,
Peaxi162Scf00112t00062, Peaxi162Scf00118t00111, Peaxi162Scf00120t00041, Peaxi162Scf00120t00141, Peaxi162Scf00124g00012, Peaxi162Scf00130t00081, Peaxi162Scf00133g00111, Peaxi162Scf00133g00726, Peaxi162Scf00135g00017, Peaxi162Scf00141g01026, Peaxi162Scf00149g00052, Peaxi162Scf00152t00051, Peaxi162Scf00160g00417, Peaxi162Scf00160t00041, Peaxi162Scf00164g00215, Peaxi162Scf00177g00218, Peaxi162Scf00184g00013, Peaxi162Scf00186t00171, Peaxi162Scf00187t00111, Peaxi162Scf00207g00428, Peaxi162Scf00207g00747, Peaxi162Scf00207g01540, Peaxi162Scf00209g00012, Peaxi162Scf00214g00026, Peaxi162Scf00219t00071,
Peaxi162Scf00231g01116, Peaxi162Scf00233t00081, Peaxi162Scf00237g02221, Peaxi162Scf00239t00101, Peaxi162Scf00244t00061, Peaxi162Scf00251t00091, Peaxi162Scf00254g00618, Peaxi162Scf00263g00320, Peaxi162Scf00266t00101, Peaxi162Scf00269g01618, Peaxi162Scf00270g00019, Peaxi162Scf00293t00051, Peaxi162Scf00294g00628, Peaxi162Scf00299g00847, Peaxi162Scf00301t00041, Peaxi162Scf00306t00042, Peaxi162Scf00325t00002, Peaxi162Scf00328g00089, Peaxi162Scf00334t00091, Peaxi162Scf00336t00091, Peaxi162Scf00339t00051, Peaxi162Scf00343t00031, Peaxi162Scf00357t00021, Peaxi162Scf00360g00615, Peaxi162Scf00362g01036,
Peaxi162Scf00373t00101, Peaxi162Scf00375t00031, Peaxi162Scf00383g00065, Peaxi162Scf00385g00518, Peaxi162Scf00393t00031, Peaxi162Scf00397g00041, Peaxi162Scf00400g00047, Peaxi162Scf00401g00423, Peaxi162Scf00402g00945, Peaxi162Scf00416g00418, Peaxi162Scf00417t00082, Peaxi162Scf00436g00516, Peaxi162Scf00438g00835, Peaxi162Scf00441g00413, Peaxi162Scf00442g00052, Peaxi162Scf00462g00061, Peaxi162Scf00463g00018, Peaxi162Scf00464g00325, Peaxi162Scf00465g00103, Peaxi162Scf00475t00001, Peaxi162Scf00494g00088, Peaxi162Scf00495t00031, Peaxi162Scf00498g00117, Peaxi162Scf00516g00327, Peaxi162Scf00527g00016,
Peaxi162Scf00527g00321, Peaxi162Scf00528t00081, Peaxi162Scf00532t00021, Peaxi162Scf00535t00011, Peaxi162Scf00538g00223, Peaxi162Scf00560t00012, Peaxi162Scf00575t00021, Peaxi162Scf00585g00076, Peaxi162Scf00585t00101, Peaxi162Scf00588t00021, Peaxi162Scf00598t00041, Peaxi162Scf00612g00210, Peaxi162Scf00613t00081, Peaxi162Scf00618g00750, Peaxi162Scf00621g00413, Peaxi162Scf00624t00071, Peaxi162Scf00640t00041, Peaxi162Scf00641g00318, Peaxi162Scf00646g00319, Peaxi162Scf00658g00730, Peaxi162Scf00661t00001, Peaxi162Scf00675t00031, Peaxi162Scf00680g00119, Peaxi162Scf00687g00021, Peaxi162Scf00697t00052,
Peaxi162Scf00714g00014, Peaxi162Scf00714g00334, Peaxi162Scf00714g00618, Peaxi162Scf00724t00011, Peaxi162Scf00740g00557, Peaxi162Scf00779g00211, Peaxi162Scf00785t00031, Peaxi162Scf00790g00017, Peaxi162Scf00797t00071, Peaxi162Scf00800t00022, Peaxi162Scf00801t00052, Peaxi162Scf00811t00022, Peaxi162Scf00832t00011, Peaxi162Scf00846t00001, Peaxi162Scf00853g00433, Peaxi162Scf00856t00011, Peaxi162Scf00883t00111, Peaxi162Scf00901t00001, Peaxi162Scf00915g00253, Peaxi162Scf00928g00032, Peaxi162Scf00933t00021, Peaxi162Scf00937g00119, Peaxi162Scf00944g00154, Peaxi162Scf00955t00011, Peaxi162Scf00962g00024,
Peaxi162Scf00975t00001, Peaxi162Scf00984g00118, Peaxi162Scf00985t00021, Peaxi162Scf00985t00022, Peaxi162Scf00987t00041, Peaxi162Scf00993g00007, Peaxi162Scf01022t00021, Peaxi162Scf01024t00021, Peaxi162Scf01032t00021, Peaxi162Scf01055t00021, Peaxi162Scf01086g00149, Peaxi162Scf01131t00011, Peaxi162Scf01208g00156, Peaxi162Scf01216g00069, Peaxi162Scf01265t00021, Peaxi162Scf01333g00137, Peaxi162Scf01397g00001, Peaxi162Scf01780t00001, Peaxi162Scf01826g00015, Peaxi162Scf02148t00022, Peaxi162Scf03301t00002, Peaxi162Scf04031g00008, Peaxi162Scf22440g00009
